L-histidine biosynthesis in Saccharibacillus brassicae

Class: Amino-acid biosynthesis. Proteins placed by automatic annotation (unreviewed entries).

Sub-pathway: L-histidine from 5-phospho-alpha-D-ribose 1-diphosphate
Step 1 of 9: ATP phosphoribosyltransferase (EC 2.4.2.17). Genes: hisG (FFV09_11270, A0A4Y6UYR2)
  1-(5-phospho-beta-D-ribosyl)-ATP + diphosphate = 5-phospho-alpha-D-ribose 1-diphosphate + ATP [RHEA:18473]
Step 3 of 9: phosphoribosyl-AMP cyclohydrolase (EC 3.5.4.19); phosphoribosyl-ATP diphosphatase (EC 3.6.1.31). Genes: hisI (FFV09_11300, A0A4Y6UUK0)
  1-(5-phospho-beta-D-ribosyl)-5'-AMP + H2O = 1-(5-phospho-beta-D-ribosyl)-5-[(5-phospho-beta-D-ribosylamino)methylideneamino]imidazole-4-carboxamide [RHEA:20049]
  1-(5-phospho-beta-D-ribosyl)-ATP + H2O = 1-(5-phospho-beta-D-ribosyl)-5'-AMP + diphosphate + H(+) [RHEA:22828]
Step 4 of 9: 1-(5-phosphoribosyl)-5-[(5-phosphoribosylamino)methylideneamino]imidazole-4-carboxamide isomerase (EC 5.3.1.16). Genes: hisA (FFV09_11290, A0A4Y6UYE7)
  1-(5-phospho-beta-D-ribosyl)-5-[(5-phospho-beta-D-ribosylamino)methylideneamino]imidazole-4-carboxamide = 5-[(5-phospho-1-deoxy-D-ribulos-1-ylimino)methylamino]-1-(5-phospho-beta-D-ribosyl)imidazole-4-carboxamide [RHEA:15469]
Step 5 of 9: imidazole glycerol-phosphate synthase (EC 4.3.2.10). Genes: hisF (FFV09_11295, A0A4Y6UUJ9)
  5-[(5-phospho-1-deoxy-D-ribulos-1-ylimino)methylamino]-1-(5-phospho-beta-D-ribosyl)imidazole-4-carboxamide + L-glutamine = D-erythro-1-(imidazol-4-yl)glycerol 3-phosphate + 5-amino-1-(5-phospho-beta-D-ribosyl)imidazole-4-carboxamide + L-glutamate + H(+) [RHEA:24793]
Step 5 of 9: imidazole glycerol-phosphate synthase (EC 4.3.2.10); glutaminase (EC 3.5.1.2). Genes: hisH (FFV09_11285, A0A4Y6UXP6)
  5-[(5-phospho-1-deoxy-D-ribulos-1-ylimino)methylamino]-1-(5-phospho-beta-D-ribosyl)imidazole-4-carboxamide + L-glutamine = D-erythro-1-(imidazol-4-yl)glycerol 3-phosphate + 5-amino-1-(5-phospho-beta-D-ribosyl)imidazole-4-carboxamide + L-glutamate + H(+) [RHEA:24793]
  L-glutamine + H2O = L-glutamate + NH4(+) [RHEA:15889]
Step 6 of 9: imidazoleglycerol-phosphate dehydratase (EC 4.2.1.19). Genes: hisB (FFV09_11280, A0A4Y6UUK8)
  D-erythro-1-(imidazol-4-yl)glycerol 3-phosphate = 3-(imidazol-4-yl)-2-oxopropyl phosphate + H2O [RHEA:11040]
Step 7 of 9: histidinol-phosphate transaminase (EC 2.6.1.9). Genes: hisC (FFV09_00690, A0A4Y6UPD5)
  L-histidinol phosphate + 2-oxoglutarate = 3-(imidazol-4-yl)-2-oxopropyl phosphate + L-glutamate [RHEA:23744]
Step 8 of 9: histidinol-phosphatase (EC 3.1.3.15). Genes: FFV09_06310 (A0A4Y6UW62), hisJ (FFV09_11305, A0A4Y6UW82)
  L-histidinol phosphate + H2O = L-histidinol + phosphate [RHEA:14465]
Step 9 of 9: histidinol dehydrogenase (EC 1.1.1.23). Genes: hisD (FFV09_11275, A0A4Y6UXV9)
  L-histidinol + 2 NAD(+) + H2O = L-histidine + 2 NADH + 3 H(+) [RHEA:20641]

Not placed at a step:
Other members. Genes: hisZ (FFV09_11265, A0A4Y6UY84)
